CRISPR-Cas system in Ephemeroptericola cinctiostellae F02

Genome GCF_003339525.1 (Betaproteobacteria); 2 of 46 orthologous groups present.

- Cas1, CRISPR-Cas system-associated integrase Cas1 (COG1518): DTO96_RS06205 (WP_114562699.1, 309 aa), DTO96_RS06445 (WP_114562744.1, 314 aa)
- Cas9, CRISPR-Cas system type-II protein Cas9 (COG3513): DTO96_RS06210 (WP_114562700.1, 1033 aa), DTO96_RS06430 (WP_114562741.1, 145 aa), DTO96_RS06435 (WP_114562742.1, 812 aa)
Not found in this genome: Cas3 (COG1203), Csm5 (COG1332), Cmr4 (COG1336), Csm3 (COG1337), Cas2 (COG1343), Cas10 (COG1353), Cmr1 (COG1367), Csm2 (COG1421), Cas4 (COG1468), Csx1 (COG1517), Csm4 (COG1567), Cas6 (COG1583), Cmr6 (COG1604), Cas5 (COG1688), Cmr3 (COG1769), Cas7 (COG1857), Cas3 (COG2254), Cmr5 (COG3337), Csa3 (COG3415), Cas7 (COG3649), Csm6 (COG4006), Cas4 (COG4343), Cas6a (COG5551), Cas10d (COG5930), Cas12a (COG5931), Cas3f (COG5932), Cas5f (COG5933), Cas6e (COG5934), Cas6f (COG5935), Cas7f (COG5936), Cas8a4 (COG5937), Cas8b1 (COG5938), Cas8b2 (COG5939), Cas8b3 (COG5940), Cas8c (COG5941), Cas8e (COG5942), Cas8f (COG5943), Cas8g1 (COG5944), Csb1gr7 (COG5945), Csb5gr5 (COG5946), Csc1gr5 (COG5947), Csc2gr7 (COG5948), Cse2gr11 (COG5949), Csx10gr5 (COG5950)
